Carnitine biosynthesis in Urocynchramus pylzowi

Class: Amine and polyamine biosynthesis. Proteins placed by automatic annotation (unreviewed entries).

Member: trimethyllysine dioxygenase (EC 1.14.11.8). Genes: Tmlhe (UROPYL_R07246, A0A7K5TC72)
  N(6),N(6),N(6)-trimethyl-L-lysine + 2-oxoglutarate + O2 = (3S)-3-hydroxy-N(6),N(6),N(6)-trimethyl-L-lysine + succinate + CO2 [RHEA:14181]
Member: gamma-butyrobetaine dioxygenase (EC 1.14.11.1). Genes: Bbox1 (UROPYL_R00799, A0A7K5T0S9)
  4-(trimethylamino)butanoate + 2-oxoglutarate + O2 = carnitine + succinate + CO2 [RHEA:24028]
